One subsystem of EMBL GEMs Streptomyces viridochromogenes DSM 40736, a genome-scale metabolic model of Streptomyces viridochromogenes DSM 40736: 10 reactions and 9 genes.
The model file names no subsystems; reactions are grouped by the subsystem or pathway that their identifiers have in BiGG, VMH, KEGG or MetaCyc, so a group may be only a fragment of its pathway.

1. Palmitoyl CoA desaturase  n C160CoA   n C161CoA, EC 1.14.19.1
   H+ + Nicotinamide adenine dinucleotide phosphate - reduced + O2 + Palmitoyl-CoA (n-C16:0CoA) → 2 H2O + Hexadecenoyl-CoA (n-C16:1CoA) + Nicotinamide adenine dinucleotide phosphate  (cytosol)
   Genes: WP_003988246.1

2. Stearoyl CoA desaturase  n C180CoA   n C181CoA, EC 1.14.19.1
   H+ + Nicotinamide adenine dinucleotide phosphate - reduced + O2 + Stearoyl-CoA (n-C18:0CoA) → 2 H2O + Nicotinamide adenine dinucleotide phosphate + Octadecenoyl-CoA (n-C18:1CoA)  (cytosol)
   Genes: WP_003994339.1

3. FAO10
   ATP + 9 Coenzyme A + 7 Flavin adenine dinucleotide oxidized + 8 H2O + 8 Nicotinamide adenine dinucleotide + Octadecenoate (n-C18:1) → 9 Acetyl-CoA + AMP + 7 Flavin adenine dinucleotide reduced + 8 H+ + 8 Nicotinamide adenine dinucleotide - reduced + Diphosphate  (cytosol)
   Genes: WP_003989065.1 and WP_003993015.1 and WP_003994354.1 and WP_039934166.1

4. FAO11
   ATP + 8 Coenzyme A + 6 Flavin adenine dinucleotide oxidized + 7 H2O + Hexadecenoate (n-C16:1) + 7 Nicotinamide adenine dinucleotide → 8 Acetyl-CoA + AMP + 6 Flavin adenine dinucleotide reduced + 7 H+ + 7 Nicotinamide adenine dinucleotide - reduced + Diphosphate  (cytosol)
   Genes: WP_003989065.1 and WP_003993015.1 and WP_003994354.1 and WP_039934166.1

5. Fatty acid oxidation (n-C16:0)
   ATP + 8 Coenzyme A + 7 Flavin adenine dinucleotide oxidized + 7 H2O + Hexadecanoate (n-C16:0) + 7 Nicotinamide adenine dinucleotide → 8 Acetyl-CoA + AMP + 7 Flavin adenine dinucleotide reduced + 7 H+ + 7 Nicotinamide adenine dinucleotide - reduced + Diphosphate  (cytosol)
   Genes: WP_003989065.1 and WP_003993015.1 and WP_003994354.1 and WP_039934166.1

6. Fatty acid oxidation (octadecanoate)
   ATP + 9 Coenzyme A + 8 Flavin adenine dinucleotide oxidized + 8 H2O + 8 Nicotinamide adenine dinucleotide + Octadecanoate (n-C18:0) → 9 Acetyl-CoA + AMP + 8 Flavin adenine dinucleotide reduced + 8 H+ + 8 Nicotinamide adenine dinucleotide - reduced + Diphosphate  (cytosol)
   Genes: WP_003989065.1 and WP_003993015.1 and WP_003994354.1 and WP_039934166.1

7. Fatty acid synthase  n C140, EC 2.3.1.85
   Dodecanoate (n-C12:0) + 3 H+ + Malonyl-CoA + 2 Nicotinamide adenine dinucleotide phosphate - reduced → CO2 + Coenzyme A + H2O + 2 Nicotinamide adenine dinucleotide phosphate + Tetradecanoate (n-C14:0)  (cytosol)
   Genes: WP_003989951.1

8. Fatty acid oxidation (tetradecanoate)
   ATP + 7 Coenzyme A + 6 Flavin adenine dinucleotide oxidized + 6 H2O + 6 Nicotinamide adenine dinucleotide + Tetradecanoate (n-C14:0) → 7 Acetyl-CoA + AMP + 6 Flavin adenine dinucleotide reduced + 6 H+ + 6 Nicotinamide adenine dinucleotide - reduced + Diphosphate  (cytosol)
   Genes: WP_003989065.1 and WP_003993015.1 and WP_003994354.1 and WP_039934166.1

9. Malonyl-CoA Decarboxylase cytoplasmic, EC 4.1.1.9
   H+ + Malonyl-CoA → Acetyl-CoA + CO2  (cytosol)
   Genes: WP_003993440.1

10. PLCD
   H2O + Phosphatidyl 1D myo inositol → 1,2-Diacyl-sn-glycerol (dihexadecanoyl, n-C16:0) + H+ + 1D-myo-Inositol 1-phosphate  (cytosol)
   Genes: WP_003994307.1

Subsystem: Fatty Acid Metabolism